Arginine and proline metabolism in Corynebacterium jeddahense JCB
Subsystem of AGORA2 Corynebacterium jeddahense JCB, a genome-scale metabolic model of Corynebacterium jeddahense JCB, version 2.01. It holds 18 reactions and 13 genes.

1. 5-deoxyadenosine nuclosidase
   5-Deoxyadenosine + H2O → 5-deoxyribose + Adenine  (cytosol)

2. acetylornithine transaminase, EC 2.6.1.11
   N(2)-acetyl-L-ornithine + 2-Oxoglutarate ⇌ 2-acetamido-5-oxopentanoate + L-glutamate  (cytosol)
   Genes: TY08_RS09290

3. glutamate 5-kinase, EC 2.7.2.11
   ATP + L-glutamate → ADP + L-Glutamate 5-phosphate  (cytosol)
   Genes: TY08_RS01360

4. Glutamate-5-semialdehyde dehydrogenase, reversible, EC 1.2.1.41
   L-Glutamate 5-phosphate + H+ + NADPH ⇌ L-Glutamate 5-semialdehyde + NADP+ + phosphate  (cytosol)
   Genes: TY08_RS01370

5. ornithine transacetylase, EC 2.3.1.35
   N(2)-acetyl-L-ornithine + L-glutamate ⇌ N-acetyl-L-glutamate(2-) + Ornithine  (cytosol)
   Genes: TY08_RS09300

6. acetylglutamate kinase, EC 2.7.2.8
   N-acetyl-L-glutamate(2-) + ATP → N-acetyl-L-gamma-glutamyl phosphate(3-) + ADP  (cytosol)
   Genes: TY08_RS09295

7. ornithine cyclodeaminase, EC 4.3.1.12
   Ornithine → Ammonium + L-proline  (cytosol)
   Genes: TY08_RS10555 or TY08_RS08670

8. L-ProlineNADP+ 5-oxidoreductase, EC 1.5.1.2
   NADP+ + L-proline ⇌ 1-Pyrroline-5-carboxylate + 2 H+ + NADPH  (cytosol)
   Genes: TY08_RS02560

9. L-ProlineNAD+ 5-Oxidoreductase, EC 1.5.1.2, 1.5.99.8
   NAD+ + L-proline → 1-Pyrroline-5-carboxylate + 2 H+ + NADH  (cytosol)
   Genes: TY08_RS02560

10. Proline Dehydrogenase, EC 1.5.-.-, 1.5.99.8
   FAD + L-proline → 1-Pyrroline-5-carboxylate + FADH2 + H+  (cytosol)
   Genes: TY08_RS08680

11. allophanate hydrolase, EC 3.5.1.54
   Allophanate + H2O + 3 H+ → 2 CO2 + 2 Ammonium  (cytosol)
   Genes: unknown gene and TY08_RS11030

12. amidase, EC 3.5.1.4
   4-Guanidinobutanamide + H2O → 4-Guanidinobutanoate + Ammonium  (cytosol)
   Genes: TY08_RS02410

13. amidase, EC 3.5.1.4
   H2O + 2-Phenylacetamide → Ammonium + phenylacetate  (cytosol)
   Genes: TY08_RS02410

14. amidase, EC 3.5.1.4
   Acetamide + H2O → Acetate + Ammonium  (cytosol)
   Genes: TY08_RS02410

15. amidase, EC 3.5.1.4
   Acrylamide + H2O → acrylate + Ammonium  (cytosol)
   Genes: TY08_RS02410

16. L-Erythro-4-Hydroxyglutamate:2-Oxoglutarate Aminotransferase, EC 2.6.1.1
   2-Oxoglutarate + erythro-4-hydroxy-L-glutamate(1-) → 4-hydroxy-2-oxoglutarate(2-) + L-glutamate  (cytosol)
   Genes: TY08_RS03105

17. methylthioadenosine nucleosidase, EC 3.2.2.16
   5-Methylthioadenosine + H2O → 5-Methylthio-D-ribose + Adenine  (cytosol)
   Genes: TY08_RS09655 and TY08_RS09655

18. Proline dehydrogenase (trans-4-Hydroxy-L-proline), EC 1.5.99.8
   trans-4-hydroxy-L-proline + FAD ⇌ L-1-Pyrroline-3-hydroxy-5-carboxylate + FADH2 + H+  (cytosol)
   Genes: TY08_RS08680

Genes: TY08_RS09295, TY08_RS09290, TY08_RS11030, TY08_RS02410, TY08_RS03105, TY08_RS01370, TY08_RS01360, TY08_RS09655, TY08_RS10555, TY08_RS08670, TY08_RS09300, TY08_RS02560, TY08_RS08680